Hormone signaling - Durio zibethinus (durian)
KEGG pathway dzi04081
Organism: Durio zibethinus (durian) (Eukaryotes > Plants > Eudicots > Mallow family)
Genes are placed on KEGG's reference pathway by orthology. The organism may not use every step.
Class: Environmental Information Processing > Signaling molecules and interaction

[Genes]
- 111282915: guanine nucleotide-binding protein subunit beta-2-like [K04536]
- 111296712: guanine nucleotide-binding protein subunit beta-2-like [K04536]
- 111308869: guanine nucleotide-binding protein subunit beta-2 [K04536]
- 111285212: heptahelical transmembrane protein 1-like [K07297]
- 111299925: heptahelical transmembrane protein 4 isoform X1 [K07297]
- 111317043: heptahelical transmembrane protein 4-like isoform X1 [K07297]
